Organism: Mus musculus
Source: Rat Genome Database disease ontology annotations
Evidence codes: ISO sequence orthology

Genes annotated directly (1):
- Rora (RAR-related orphan receptor alpha): ISO from OMIM; ISO from ClinVar PMID:25741868

Disease: INTELLECTUAL DEVELOPMENTAL DISORDER WITH OR WITHOUT EPILEPSY OR CEREBELLAR ATAXIA
Identifier: DOID:9009192
Synonyms: IDDECA; RORA-RELATED CONDITION; RORA-RELATED DISORDERS
Parent terms: is a intellectual disability
